Membrane Lipid Metabolism in Lonsdalea quercina subsp quercina ATCC 29281
Subsystem of EMBL GEMs Lonsdalea quercina subsp quercina ATCC 29281, a genome-scale metabolic model of Lonsdalea quercina subsp quercina ATCC 29281. It holds 49 reactions and 28 genes.
The model file names no subsystems; reactions are grouped by the subsystem or pathway that their identifiers have in BiGG, VMH, KEGG or MetaCyc, so a group may be only a fragment of its pathway.

1. Acyl-CoA dehydrogenase (butanoyl-CoA), EC 1.3.99.3
   Butanoyl-CoA + FAD ⇌ Crotonoyl-CoA + FADH2  (cytosol)
   Genes: BLU64_RS05925 or BLU64_RS13095

2. 3-hydroxyacyl-CoA dehydratase (3-hydroxybutanoyl-CoA), EC 4.2.1.55
   (S)-3-Hydroxybutanoyl-CoA ⇌ Crotonoyl-CoA + H2O  (cytosol)

3. Acyl-CoA dehydrogenase (hexanoyl-CoA), EC 1.3.99.3
   FAD + Hexanoyl-CoA (n-C6:0CoA) ⇌ FADH2 + Trans-Hex-2-enoyl-CoA  (cytosol)
   Genes: BLU64_RS05925 or BLU64_RS13095

4. Acyl-CoA dehydrogenase (octanoyl-CoA), EC 1.3.99.3
   FAD + Octanoyl-CoA (n-C8:0CoA) ⇌ FADH2 + Trans-Oct-2-enoyl-CoA  (cytosol)
   Genes: BLU64_RS05925

5. 3-hydroxyacyl-CoA dehydratase (3-hydroxyoctanoyl-CoA), EC 4.2.1.74
   (S)-3-Hydroxyoctanoyl-CoA ⇌ H2O + Trans-Oct-2-enoyl-CoA  (cytosol)

6. Acyl-CoA dehydrogenase (decanoyl-CoA), EC 1.3.99.3
   Decanoyl-CoA (n-C10:0CoA) + FAD ⇌ Trans-Dec-2-enoyl-CoA + FADH2  (cytosol)
   Genes: BLU64_RS05925

7. Acyl-CoA dehydrogenase (tetradecanoyl-CoA), EC 1.3.99.3
   FAD + Tetradecanoyl-CoA (n-C14:0CoA) ⇌ FADH2 + Trans-Tetradec-2-enoyl-CoA  (cytosol)
   Genes: BLU64_RS05925

8. 3-cis-2-trans-enoyl-CoA isomerase, EC 5.3.3.8
   Tetradecenoyl-CoA (n-C14:1CoA) ⇌ Trans-Tetradec-2-enoyl-CoA  (cytosol)
   Genes: WP_026743027.1

9. Acyl-CoA dehydrogenase (octadecanoyl-CoA)
   FAD + Stearoyl-CoA (n-C18:0CoA) ⇌ FADH2 + Trans-Octadec-2-enoyl-CoA  (cytosol)
   Genes: BLU64_RS05925

10. 3-cis-2-trans-enoyl-CoA isomerase, EC 5.3.3.8
   Octadecenoyl-CoA (n-C18:1CoA) ⇌ Trans-Octadec-2-enoyl-CoA  (cytosol)
   Genes: WP_026743027.1

11. 3-hydroxyacyl-CoA dehydratase (3-hydroxyoctadecanoyl-CoA), EC 4.2.1.134
   (S)-3-Hydroxyoctadecanoyl-CoA ⇌ H2O + Trans-Octadec-2-enoyl-CoA  (cytosol)
   Genes: BLU64_RS09635

12. 3-cis-2-trans-enoyl-CoA isomerase, EC 5.3.3.8
   Hexadecenoyl-CoA (n-C16:1CoA) ⇌ Trans-Hexadec-2-enoyl-CoA  (cytosol)
   Genes: WP_026743027.1

13. Acyl-CoA dehydrogenase (hexadecanoyl-CoA), EC 1.3.99.3
   FAD + Palmitoyl-CoA (n-C16:0CoA) ⇌ FADH2 + Trans-Hexadec-2-enoyl-CoA  (cytosol)
   Genes: BLU64_RS05925

14. 3-hydroxyacyl-CoA dehydrogenase (acetoacetyl-CoA), EC 1.1.1.35
   (S)-3-Hydroxybutanoyl-CoA + NAD+ → Acetoacetyl-CoA + H+ + NADH  (cytosol)
   Genes: WP_026743027.1

15. Acetyl-CoA C-acetyltransferase, EC 2.3.1.9
   2 Acetyl-CoA ⇌ Acetoacetyl-CoA + CoA  (cytosol)

16. 3-hydroxyacyl-CoA dehydrogenase (3-oxooctanoyl-CoA), EC 1.1.1.35
   (S)-3-Hydroxyoctanoyl-CoA + NAD+ → 3-Oxooctanoyl-CoA + H+ + NADH  (cytosol)
   Genes: WP_026743027.1

17. 3-hydroxyacyl-CoA dehydrogenase (3-oxooctadecanoyl-CoA), EC 1.1.1.35
   (S)-3-Hydroxyoctadecanoyl-CoA + NAD+ → 3-Oxooctadecanoyl-CoA + H+ + NADH  (cytosol)
   Genes: WP_026743027.1

18. Acetyl-CoA acyltransferase (hexadecanoyl-CoA), (r)
   3-Oxooctadecanoyl-CoA + CoA ⇌ Acetyl-CoA + Palmitoyl-CoA (n-C16:0CoA)  (cytosol)

19. Acetyl-CoA C-acyltransferase (butanoyl-CoA) (r), EC 2.3.1.9
   Acetyl-CoA + Butanoyl-CoA ⇌ 3-Oxohexanoyl-CoA + CoA  (cytosol)

20. 3-hydroxyacyl-CoA dehydrogenase (3-oxohexanoyl-CoA), EC 1.1.1.35
   3-Oxohexanoyl-CoA + H+ + NADH ⇌ (S)-3-Hydroxyhexanoyl-CoA + NAD+  (cytosol)

21. 3-hydroxyacyl-CoA dehydrogenase (3-oxohexanoyl-CoA), EC 1.1.1.35
   (S)-3-Hydroxyhexanoyl-CoA + NAD+ → 3-Oxohexanoyl-CoA + H+ + NADH  (cytosol)
   Genes: WP_026743027.1

22. Acetyl-CoA carboxylase, EC 6.4.1.2
   Acetyl-CoA + ATP + Bicarbonate → ADP + H+ + Malonyl-CoA + Phosphate  (cytosol)
   Genes: WP_026742914.1 and accD and accC and WP_026743975.1

23. Malonyl-CoA-ACP transacylase, EC 2.3.1.86
   Acyl carrier protein + Malonyl-CoA ⇌ CoA + Malonyl-[acyl-carrier protein]  (cytosol)
   Genes: fabD or (acpP and fabD)

24. Fatty acid biosynthesis (n-C12:0)
   Acetoacetyl-ACP + 14 H+ + 4 Malonyl-[acyl-carrier protein] + 10 NADPH → 4 Acyl carrier protein + 4 CO2 + Dodecanoyl-ACP (n-C12:0ACP) + 5 H2O + 10 NADP+  (cytosol)
   Genes: (fabI and fabA and WP_026742729.1 and fabB) or (fabI and fabA and WP_026742729.1 and WP_071999767.1) or (fabI and WP_026742729.1 and WP_026742919.1 and fabB) or (fabI and WP_026742729.1 and WP_026742919.1 and WP_071999767.1)

25. Acetyl-CoA ACP transacylase, EC 2.3.1.86
   Acyl carrier protein + Acetyl-CoA ⇌ Acetyl-ACP + CoA  (cytosol)
   Genes: BLU64_RS05210 or WP_026743781.1 or (acpP and BLU64_RS05210)

26. Beta-ketoacyl-ACP synthase, EC 2.3.1.86
   Acetyl-ACP + H+ + Malonyl-[acyl-carrier protein] → Acyl carrier protein + Acetoacetyl-ACP + CO2  (cytosol)
   Genes: fabB or WP_026743781.1 or BLU64_RS09680 or WP_071999767.1

27. Fatty acid biosynthesis (n-C14:0)
   Acetoacetyl-ACP + 17 H+ + 5 Malonyl-[acyl-carrier protein] + 12 NADPH → 5 Acyl carrier protein + 5 CO2 + 6 H2O + Myristoyl-ACP (n-C14:0ACP) + 12 NADP+  (cytosol)
   Genes: (fabI and fabA and WP_026742729.1 and fabB) or (fabI and fabA and WP_026742729.1 and WP_071999767.1) or (fabI and WP_026742729.1 and WP_026742919.1 and fabB) or (fabI and WP_026742729.1 and WP_026742919.1 and WP_071999767.1)

28. Phosphatidic acid synthase (Ecoli)
   Glycerol 3-phosphate + 0.14 Cis-hexadec-9-enoyl-[acyl-carrier protein] (n-C16:1) + 0.04 Myristoyl-ACP (n-C14:0ACP) + Cis-octadec-11-enoyl-[acyl-carrier protein] (n-C18:1) + 0.72 Palmitoyl-ACP (n-C16:0ACP) + 0.1 Cis-tetradec-7-enoyl-[acyl-carrier protein] (n-C14:1) → 2 Acyl carrier protein + 0.02 Phosphatidate (E.coli)  (cytosol)
   Genes: WP_026742047.1 and BLU64_RS12210

29. CDP-Diacylglycerol synthetase (Ecoli)
   CTP + H+ + 0.02 Phosphatidate (E.coli) ⇌ Diphosphate + 0.02 CDPdiacylglycerol (E coli)  (cytosol)
   Genes: WP_026742924.1

30. CDP-Diacylglycerol pyrophostatase (Ecoli)
   H2O + 0.02 CDPdiacylglycerol (E coli) → CMP + 2 H+ + 0.02 Phosphatidate (E.coli)  (cytosol)
   Genes: WP_026741567.1

31. Phosphatidylglycerol synthase (Ecoli)
   Glycerol 3-phosphate + 0.02 CDPdiacylglycerol (E coli) ⇌ CMP + H+ + 0.02 Phosphatidylglycerophosphate (Ecoli)  (cytosol)
   Genes: pgsA

32. Phosphatidylglycerol phosphate phosphatase (Ecoli), EC 3.1.3.27
   H2O + 0.02 Phosphatidylglycerophosphate (Ecoli) → Phosphate + 0.02 Phosphatidylglycerol (Ecoli)  (cytosol)
   Genes: pgpB or pgpA

33. Phosphatidylserine syntase (Ecoli)
   L-Serine + 0.02 CDPdiacylglycerol (E coli) ⇌ CMP + H+ + 0.02 Phosphatidylserine (Ecoli)  (cytosol)
   Genes: WP_026743287.1

34. Phosphatidylserine decarboxylase (Ecoli), EC 4.1.1.65
   H+ + 0.02 Phosphatidylserine (Ecoli) → CO2 + 0.02 Phosphatidylethanolamine (ecoli)  (cytosol)
   Genes: asd

35. Fatty acid biosynthesis (n-C14:1)
   Acetoacetyl-ACP + 16 H+ + 5 Malonyl-[acyl-carrier protein] + 11 NADPH → 5 Acyl carrier protein + 5 CO2 + 6 H2O + 11 NADP+ + Cis-tetradec-7-enoyl-[acyl-carrier protein] (n-C14:1)  (cytosol)
   Genes: fabI and fabA and WP_026742729.1 and WP_026742919.1 and fabB

36. Fatty acid biosynthesis (n-C16:0)
   Acetoacetyl-ACP + 20 H+ + 6 Malonyl-[acyl-carrier protein] + 14 NADPH → 6 Acyl carrier protein + 6 CO2 + 7 H2O + 14 NADP+ + Palmitoyl-ACP (n-C16:0ACP)  (cytosol)
   Genes: (fabI and fabA and WP_026742729.1 and fabB) or (fabI and fabA and WP_026742729.1 and WP_071999767.1) or (fabI and WP_026742729.1 and WP_026742919.1 and fabB) or (fabI and WP_026742729.1 and WP_026742919.1 and WP_071999767.1)

37. Fatty acid biosynthesis (n-C16:1)
   Acetoacetyl-ACP + 19 H+ + 6 Malonyl-[acyl-carrier protein] + 13 NADPH → 6 Acyl carrier protein + 6 CO2 + 7 H2O + Cis-hexadec-9-enoyl-[acyl-carrier protein] (n-C16:1) + 13 NADP+  (cytosol)
   Genes: fabI and fabA and WP_026742729.1 and WP_026742919.1 and fabB

38. Fatty acid biosynthesis (n-C18:1)
   Acetoacetyl-ACP + 22 H+ + 7 Malonyl-[acyl-carrier protein] + 15 NADPH → 7 Acyl carrier protein + 7 CO2 + 8 H2O + 15 NADP+ + Cis-octadec-11-enoyl-[acyl-carrier protein] (n-C18:1)  (cytosol)
   Genes: fabI and fabA and WP_026742729.1 and WP_026742919.1 and fabB and WP_071999767.1

39. 3-hydroxy-myristoyl-ACP synthesis
   Dodecanoyl-ACP (n-C12:0ACP) + 2 H+ + Malonyl-[acyl-carrier protein] + NADPH → (R)-3-Hydroxytetradecanoyl-[acyl-carrier protein] + Acyl carrier protein + CO2 + NADP+  (cytosol)
   Genes: (WP_026742729.1 and fabB) or (WP_026742729.1 and WP_071999767.1)

40. Beta-ketoacyl-ACP synthase (2), EC 2.3.1.180
   Acetyl-CoA + H+ + Malonyl-[acyl-carrier protein] → Acetoacetyl-ACP + CO2 + CoA  (cytosol)
   Genes: BLU64_RS05210 or WP_026743781.1

41. Malonyl-ACP decarboxylase, EC 4.1.1.87
   H+ + Malonyl-[acyl-carrier protein] → Acetyl-ACP + CO2  (cytosol)
   Genes: fabB or WP_026743781.1

42. 3-hydroxyacyl-CoA dehydrogenase (3-oxodecanoyl-CoA), EC 1.1.1.35
   3-Oxodecanoyl-CoA + H+ + NADH ⇌ (S)-3-Hydroxydecanoyl-CoA + NAD+  (cytosol)

43. 3-hydroxyacyl-CoA dehydrogenase (3-oxodecanoyl-CoA), EC 1.1.1.35
   (S)-3-Hydroxydecanoyl-CoA + NAD+ → 3-Oxodecanoyl-CoA + H+ + NADH  (cytosol)
   Genes: WP_026743027.1

44. 3-hydroxyacyl-CoA dehydrogenase (3-oxododecanoyl-CoA), EC 1.1.1.35
   3-Oxododecanoyl-CoA + H+ + NADH ⇌ (S)-3-Hydroxydodecanoyl-CoA + NAD+  (cytosol)

45. 3-hydroxyacyl-CoA dehydrogenase (3-oxododecanoyl-CoA), EC 1.1.1.35
   (S)-3-Hydroxydodecanoyl-CoA + NAD+ → 3-Oxododecanoyl-CoA + H+ + NADH  (cytosol)
   Genes: WP_026743027.1

46. 3-hydroxyacyl-CoA dehydrogenase (3-oxotetradecanoyl-CoA), EC 1.1.1.35
   3-Oxotetradecanoyl-CoA + H+ + NADH ⇌ (S)-3-Hydroxytetradecanoyl-CoA + NAD+  (cytosol)

47. 3-hydroxyacyl-CoA dehydrogenase (3-oxotetradecanoyl-CoA), EC 1.1.1.35
   (S)-3-Hydroxytetradecanoyl-CoA + NAD+ → 3-Oxotetradecanoyl-CoA + H+ + NADH  (cytosol)
   Genes: WP_026743027.1

48. 3-hydroxyacyl-CoA dehydrogenase (3-oxohexadecanoyl-CoA), EC 1.1.1.35
   3-Oxohexadecanoyl-CoA + H+ + NADH ⇌ (S)-3-Hydroxyhexadecanoyl-CoA + NAD+  (cytosol)

49. 3-hydroxyacyl-CoA dehydrogenase (3-oxohexadecanoyl-CoA), EC 1.1.1.35
   (S)-3-Hydroxyhexadecanoyl-CoA + NAD+ → 3-Oxohexadecanoyl-CoA + H+ + NADH  (cytosol)
   Genes: WP_026743027.1

Genes: WP_026742914.1, accD, accC, WP_026743975.1, BLU64_RS05925, BLU64_RS13095, BLU64_RS05210, WP_026743781.1, acpP, fabI, fabA, WP_026742729.1, fabB, WP_071999767.1, WP_026742919.1, WP_026741567.1, WP_026743027.1, WP_026742924.1, BLU64_RS09635, BLU64_RS09680, fabD, WP_026742047.1, BLU64_RS12210, pgpB, pgpA, pgsA, asd, WP_026743287.1